L-histidine degradation into L-glutamate in Camelus ferus

Class: Amino-acid degradation. Proteins placed by automatic annotation (unreviewed entries).

Sub-pathway: N-formimidoyl-L-glutamate from L-histidine
Step 1 of 3: histidine ammonia-lyase (EC 4.3.1.3). Genes: HAL (A0A8B7KBR5)
  L-histidine = trans-urocanate + NH4(+) [RHEA:21232]
Step 2 of 3: urocanate hydratase (EC 4.2.1.49). Genes: UROC1 (A0A8B6Y882)
  4-imidazolone-5-propanoate = trans-urocanate + H2O [RHEA:13101]
Step 3 of 3: imidazolonepropionase (EC 3.5.2.7). Genes: AMDHD1 (A0A8B6YHX6)
  4-imidazolone-5-propanoate + H2O = N-formimidoyl-L-glutamate [RHEA:23660]

Not placed at a step:
Other members. Genes: FTCD (A0A8B8TPC0)
